# External stimuli response > pathogen > pattern-triggered immunity (PTI) network > nematode elicitor response

Organism: Capsicum annuum
Source: MapMan bin assignment (PLAZA 5.0)

External stimuli response > pathogen > pattern-triggered immunity (PTI) network > nematode elicitor response > receptor protein kinase (NILR) (3):
CAN.G911.3 CAN.G479.47 CAN.G587.16

Identifier: 26.9.1.3
Parent bin: External stimuli response > pathogen > pattern-triggered immunity (PTI) network
Child terms with annotated genes: External stimuli response > pathogen > pattern-triggered immunity (PTI) network > nematode elicitor response > receptor protein kinase (NILR) (3)
